Menaquinone biosynthesis in Crocosphaera subtropica ATCC 51142

Genome GCF_000017845.1 (Cyanobacteriota); 9 of 12 orthologous groups present.

- MenF, Isochorismate synthase (COG1169; EC 5.4.4.2): CCE_RS21090 (WP_009543465.1, 485 aa)
  chorismate = isochorismate
- MenD, 2-succinyl-5-enolpyruvyl-6-hydroxy-3-cyclohexene-1-carboxylate synthase (COG1165; EC 2.2.1.9): CCE_RS08835 (WP_009545677.1, 585 aa)
  isochorismate + 2-oxoglutarate + H(+) = 5-enolpyruvoyl-6-hydroxy-2-succinyl-cyclohex-3-ene-1-carboxylate + CO2
- MenH, 2-succinyl-6-hydroxy-2,4-cyclohexadiene-1-carboxylate synthase (COG0596; EC 4.2.99.20): CCE_RS00415 (WP_009543116.1, 265 aa), CCE_RS00665 (WP_009543067.1, 299 aa), CCE_RS02540 (WP_009546611.1, 294 aa), CCE_RS03555 (WP_009545985.1, 291 aa), CCE_RS03710 (WP_009546017.1, 281 aa), CCE_RS05465 (WP_009543983.1, 295 aa), CCE_RS07090 (WP_009544306.1, 302 aa), CCE_RS08445 (WP_009545600.1, 259 aa), CCE_RS11065 (WP_009544964.1, 289 aa), CCE_RS11725 (WP_009544829.1, 291 aa), CCE_RS12190 (WP_009544733.1, 302 aa), CCE_RS13310 (WP_009544503.1, 293 aa), CCE_RS16665 (WP_009545305.1, 299 aa), CCE_RS17970 (WP_009545047.1, 325 aa), CCE_RS20925 (WP_009543498.1, 270 aa), CCE_RS21175 (WP_009543448.1, 280 aa), CCE_RS21200 (WP_009543443.1, 299 aa), CCE_RS22850 (WP_009546386.1, 299 aa), CCE_RS24830 (WP_009547899.1, 292 aa)
  5-enolpyruvoyl-6-hydroxy-2-succinyl-cyclohex-3-ene-1-carboxylate = (1R,6R)-6-hydroxy-2-succinyl-cyclohexa-2,4-diene-1-carboxylate + pyruvate
- MenE/FadK, O-succinylbenzoic acid-CoA ligase (COG0318; EC 6.2.1.26): CCE_RS00970 (WP_009546702.1, 637 aa), CCE_RS04870 (WP_071818212.1, 390 aa), CCE_RS04885 (WP_009547076.1, 215 aa), CCE_RS06690 (WP_009544229.1, 595 aa), CCE_RS06925 (WP_009544274.1, 981 aa), CCE_RS07590 (WP_009544408.1, 447 aa), CCE_RS07815 (WP_009544453.1, 595 aa), CCE_RS14530 (WP_009547877.1, 2465 aa), CCE_RS14550 (WP_009547881.1, 1261 aa), CCE_RS17770 (WP_009545085.1, 609 aa)
  2-succinylbenzoate + ATP + CoA = 2-succinylbenzoyl-CoA + AMP + diphosphate
- MenB, 1,4-dihydroxy-2-naphthoyl-CoA synthase (COG0447; EC 4.1.3.36): CCE_RS03960 (WP_009546068.1, 277 aa)
  2-succinylbenzoyl-CoA + H(+) = 1,4-dihydroxy-2-naphthoyl-CoA + H2O
- FadM, 1,4-dihydroxy-2-naphthoyl-CoA hydrolase (COG0824; EC 3.1.2.28): CCE_RS08675 (WP_009545645.1, 137 aa), CCE_RS18840 (WP_009543922.1, 162 aa)
  1,4-dihydroxy-2-naphthoyl-CoA + H2O = 1,4-dihydroxy-2-naphthoate + CoA + H(+)
- MenA, 1,4-dihydroxy-2-naphthoate polyprenyltransferase (COG1575; EC 2.5.1.74): CCE_RS21085 (WP_009543466.1, 307 aa)
  an all-trans-polyprenyl diphosphate + 1,4-dihydroxy-2-naphthoate + H(+) = a 2-demethylmenaquinol + CO2 + diphosphate
- Add, 6-amino-6-deoxyfutalosine deaminase (COG1816; EC 3.5.4.40): CCE_RS03565 (WP_009545987.1, 326 aa), CCE_RS19740 (WP_009543740.1, 349 aa)
  6-amino-6-deoxyfutalosine + H2O + H(+) = futalosine + NH4(+)
- MtnN, Futalosine hydrolase (COG0775; EC 3.2.2.26): CCE_RS17975 (WP_009545046.1, 245 aa)
  futalosine + H2O = dehypoxanthine futalosine + hypoxanthine
Not found in this genome: MenC (COG1441), MqnA (COG1427), MqnD (COG2107)
